# Protein modification > acetylation > NatC N-terminal acetylase complex > catalytic component NAA30

Organism: Zea mays
Source: MapMan bin assignment (MapMan store resource 537)

Genes assigned to this bin (2):
- LOC100284223 (putative acyl-CoA N-acyltransferases (NAT) family protein)
- LOC103654412 (N-alpha-acetyltransferase MAK3)

Identifier: 18.2.3.1
Parent bin: Protein modification > acetylation > NatC N-terminal acetylase complex
